ABC transporters - Ciconia boyciana (Oriental stork)
KEGG pathway cboy02010
Organism: Ciconia boyciana (Oriental stork) (Eukaryotes > Animals > Birds > other Neoaves)
Derived from the reference map by orthology, which does not show that the pathway is active here.
Only part of this genome's gene assignments is listed here.
Class: Environmental Information Processing > Membrane transport

The ATP-binding cassette (ABC) transporters form one of the largest known protein families, and are widespread in bacteria, archaea, and eukaryotes. They couple ATP hydrolysis to active transport of a wide variety of substrates such as ions, sugars, lipids, sterols, peptides, proteins, and drugs. The structure of a prokaryotic ABC transporter usually consists of three components; typically two integral membrane proteins each having six transmembrane segments, two peripheral proteins that bind and hydrolyze ATP, and a periplasmic (or lipoprotein) substrate-binding protein. Many of the genes for the three components form operons as in fact observed in many bacterial and archaeal genomes. On the other hand, in a typical eukaryotic ABC transporter, the membrane spanning protein and the ATP-binding protein are fused, forming a multi-domain protein with the membrane-spanning domain (MSD) and the nucleotide-binding domain (NBD).

## Genes
CFTR (140656171): cystic fibrosis transmembrane conductance regulator [K05031; EC 5.6.1.6]
ABCC8 (140653449): ATP-binding cassette subfamily C (CFTR/MRP) member 8 [K05032]
ABCC9 (140657710): ATP-binding cassette subfamily C (CFTR/MRP) member 9 [K05033]
ABCA7 (140643457): ATP-binding cassette, subfamily A (ABC1), member 1 [K05641]
ABCA1 (140650963): ATP-binding cassette, subfamily A (ABC1), member 1 [K05641]
ABCA2 (140661144): ATP-binding cassette, subfamily A (ABC1), member 2 [K05642]
ABCA3 (140658783): ATP-binding cassette, subfamily A (ABC1), member 3 [K05643]
ABCA4 (140654906): ATP-binding cassette, subfamily A (ABC1), member 4 [K05644]
ABCA12 (140657274): ATP-binding cassette, subfamily A (ABC1), member 12 [K05646]
ABCA5 (140660260): ATP-binding cassette, subfamily A (ABC1), member 5 [K05648]
140660532: ATP-binding cassette sub-family A member 9-like [K05651]
TAP1 (140644804): ATP-binding cassette, subfamily B (MDR/TAP), member 2 [K05653; EC 7.4.2.14]
TAP2 (140644803): ATP-binding cassette, subfamily B (MDR/TAP), member 3 [K05654; EC 7.4.2.14]
ABCB8 (140648658): ATP-binding cassette, subfamily B (MDR/TAP), member 8 [K05655]
ABCB10 (140649320): ATP-binding cassette, subfamily B (MDR/TAP), member 10 [K05657]
ABCB1 (140647143): (RefSeq) ATP-dependent translocase ABCB1 isoform X1 [K05658; EC 7.6.2.2]
ABCB5 (140648333): ATP-binding cassette, subfamily B (MDR/TAP), member 5 [K05660]
ABCB6 (140657759): ATP-binding cassette, subfamily B (MDR/TAP), member 6 [K05661]
ABCB7 (140658386): ATP-binding cassette, subfamily B (MDR/TAP), member 7 [K05662]
ABCB11 (140657313): ATP-binding cassette, subfamily B (MDR/TAP), member 11 [K05664]
140658945: ATP-binding cassette, subfamily C (CFTR/MRP), member 1 [K05665; EC 7.6.2.3]
ABCC2 (140655311): ATP-binding cassette, subfamily C (CFTR/MRP), member 2 [K05666]
ABCC3 (140660368): ATP-binding cassette, subfamily C (CFTR/MRP), member 3 [K05667]
ABCC5 (140654370): ATP-binding cassette, subfamily C (CFTR/MRP), member 5 [K05668]
ABCC6 (140659212): ATP-binding cassette, subfamily C (CFTR/MRP), member 6 [K05669]
140662604: ATP-binding cassette, subfamily C (CFTR/MRP), member 13 [K05670]
ABCC4 (140646299): ATP-binding cassette, subfamily C (CFTR/MRP), member 4 [K05673]
ABCC10 (140649430): ATP-binding cassette, subfamily C (CFTR/MRP), member 10 [K05674]
ABCD2 (140650964): ATP-binding cassette, subfamily D (ALD), member 2 [K05676; EC 7.6.2.4]
ABCD3 (140654251): ATP-binding cassette, subfamily D (ALD), member 3 [K05677; EC 7.6.2.4]
ABCD4 (140653363): ATP-binding cassette, subfamily D (ALD), member 4 [K05678; EC 7.6.2.8]
ABCG1 (140644336): ATP-binding cassette, subfamily G (WHITE), member 1 [K05679]
ABCG4 (140661811): ATP-binding cassette, subfamily G (WHITE), member 4 [K05680]
ABCG2 (140652327): (RefSeq) broad substrate specificity ATP-binding cassette transporter ABCG2 isoform X1 [K05681]
140655466: broad substrate specificity ATP-binding cassette transporter ABCG2-like [K05681]
ABCG5 (140649501): ATP-binding cassette, subfamily G (WHITE), member 5 (sterolin 1) [K05683]
ABCG8 (140650217): ATP-binding cassette, subfamily G (WHITE), member 8 (sterolin 2) [K05684]
140650099: beta-defensin 1 [K23125]
